# Streptomycin biosynthesis - Clostridium drakei
KEGG pathway cdrk00521
Organism: Clostridium drakei (Prokaryotes > Bacteria > Clostridia > Clostridium)
Derived from the reference map by orthology, which does not show that the pathway is active here.
Class: Metabolism > Biosynthesis of other secondary metabolites

[Reactions]
dTDP-4-oxo-6-deoxy-D-glucose <=> dTDP-4-dehydro-beta-L-rhamnose (R06514, EC 5.1.3.13). Catalysed by dTDP-4-dehydrorhamnose 3,5-epimerase: B9W14_21335.
D-Glucose 1-phosphate <=> D-Glucose 6-phosphate (R08639, EC 5.4.2.2). Catalysed by phosphoglucomutase: B9W14_20985.
D-Glucose => D-Glucose 6-phosphate. ATP + D-Glucose <=> ADP + D-Glucose 6-phosphate (R00299, EC 2.7.1.2). Catalysed by glucokinase: B9W14_00570, B9W14_03705.
